Organism: Trichomalopsis sarcophagae. Proteins placed by automatic annotation (unreviewed entries).

Other members. Genes: TSAR_000291 (A0A232ES65), TSAR_012653 (A0A232FK23)

Pathway: glycogen metabolism (glycan biosynthesis) in Trichomalopsis sarcophagae.
